Organism: Sphingopyxis lindanitolerans. Proteins placed by automatic annotation (unreviewed entries).

Sub-pathway: L-glutamate and succinate from L-arginine
Step 2 of 5: N-succinylarginine dihydrolase (EC 3.5.3.23). Genes: astB (CVO77_05670, A0A2S8B6R6)
  N(2)-succinyl-L-arginine + 2 H2O + 2 H(+) = N(2)-succinyl-L-ornithine + 2 NH4(+) + CO2 [RHEA:19533]

Pathway: L-arginine degradation via AST pathway (amino-acid degradation) in Sphingopyxis lindanitolerans.
